Organism: Arabidopsis thaliana
Source: PlantRegMap

Targets with a motif in open or footprinted chromatin (149):
ABCB21, ARR7, ASB1, AT1G06550, AT1G06560, AT1G09290, AT1G09330, AT1G09575, AT1G11050, AT1G12000, AT1G12211, AT1G12760, AT1G16225, AT1G16570, AT1G19550, AT1G29500, AT1G49920, AT1G49930, AT1G51130, AT1G52618, AT1G53460, AT1G73530, AT1G75290, AT1G76270, AT2G04230,
AT2G04235, AT2G15860, AT2G17556, AT2G35380, AT2G44120, AT2G47640, AT3G01380, AT3G03272, AT3G05640, AT3G09570, AT3G10880, AT3G11250, AT3G15070, AT3G15080, AT3G16210, AT3G18952, AT3G54910, AT3G55170, AT3G55180, AT3G60210, AT3G62499, AT4G01920, AT4G02420, AT4G03030, AT4G13620,
AT4G16146, AT4G17430, AT4G20030, AT4G22560, AT4G24370, AT4G24380, AT4G25030, AT4G33160, AT4G34790, AT5G01595, AT5G01610, AT5G01720, AT5G06130, AT5G12890, AT5G16160, AT5G23840, AT5G24810, AT5G24820, AT5G38710, AT5G40190, AT5G40690, AT5G41110, AT5G41170, AT5G46190, AT5G50130,
AT5G51510, AT5G52380, AT5G53710, AT5G53720, AT5G54148, AT5G54300, AT5G55520, AT5G64650, ATE2, ATE2F2, B120, BTI3, CLT1, COPT6, cpHsc70-2, CRB, CYP81D5, CYP96A2, DAN1, DEG9, DGAT2, DIN4, DIP2, EMB2083, EMB3136,
ENP, FER1, FIB, FLR1, FUR1, GPDHC1, HCD1, HMG1, HON4, HON5, LAP1, LNG2, MIR830, MORF1, MYB32, NAXT1, NGA3, OPR2, OXP1, PDIL1-2, PDIL2-3, PGSIP5, PHF1, PKDM7D, PMR6,
PTR1, RAB8, RANBP1, RBL6, REV7, RHB1A, RLP33, RPA2, RPS5, SAP130b, SAP18, SAUR63, SFGH, SK41, sks5, SNAP33, TET2, TPR2, TSB2, TT4, UPS2, UTR6, WNK2, WRKY36

Regulon: MYB116 targets
Transcription factor gene: AT1G25340
